Organism: Chlamydomonas reinhardtii
Source: MapMan bin assignment (MapMan 3, JGI v5.5)

Nitrilases, nitrile lyases, berberine bridge enzymes, reticuline oxidases, troponine reductases" (1):
CHLRE_11g467630v5

MapMan bin: "protein > targeting > chloroplast;misc
Parent bin: protein > targeting
Child terms with annotated genes: "protein > targeting > chloroplast;misc > nitrilases, nitrile lyases, berberine bridge enzymes, reticuline oxidases, troponine reductases" (1)
